MapMan bin: Protein modification > phosphorylation > STE protein kinase superfamily > protein kinase (MAPKK)
Species: Glycine max
Database: MapMan bin assignment (MapMan store resource 533)
Identifier: 18.4.2.1
Parent bin: Protein modification > phosphorylation > STE protein kinase superfamily

Genes assigned to this bin (13):
LOC100789241 LOC100792457 LOC100789734 glyma.09g172600 LOC100820176 MAPKK2 LOC100778369 LOC100786284 LOC100784935 MKK4 LOC100817973 LOC100804100 LOC100818488
